EMBL GEMs Leptospirillum ferrooxidans C2 3: Transport, extracellular
Organism: Leptospirillum ferrooxidans C2 3
26 reactions and 8 genes.
The model file names no subsystems; reactions are grouped by the subsystem or pathway that their identifiers have in BiGG, VMH, KEGG or MetaCyc, so a group may be only a fragment of its pathway.

reaction | equation | compartment | EC | gene rule | PMID
ACALDt: Acetaldehyde reversible transport | Acetaldehyde [extracellular space] <-> Acetaldehyde [cytosol] | several | - | none (spontaneous) | -
ARGt2r: L arganine reversible transport via proton symport | L-Arginine [extracellular space] + H+ [extracellular space] -> L-Arginine [cytosol] + H+ [cytosol] | several | - | WP_014450067.1 | -
ARGt5r: ARGtiDF | L-Arginine [extracellular space] <-> L-Arginine [cytosol] | several | - | WP_014450073.1 | -
BZt: Benzoate transport (diffusion) | Benzoate [extracellular space] <-> Benzoate [cytosol] | several | - | none (spontaneous) | -
CADVt: Lysine/Cadaverine antiporter | 1,5-Diaminopentane [cytosol] + H+ [extracellular space] + L-Lysine [extracellular space] -> H+ [cytosol] + L-Lysine [cytosol] + 1,5-Diaminopentane [extracellular space] | several | - | - | -
LYSt5r: LYStiDF | L-Lysine [extracellular space] <-> L-Lysine [cytosol] | several | - | WP_014450073.1 | -
CO2t: CO2 transporter via diffusion | CO2 [extracellular space] <-> CO2 [cytosol] | several | - | none (spontaneous) | -
DURIt2: Deoxyuridine transport in via proton symport | Deoxyuridine [extracellular space] + H+ [extracellular space] -> Deoxyuridine [cytosol] + H+ [cytosol] | several | - | - | -
ETHAt: Ethanolamine transport via diffusion  extracellular | Ethanolamine [extracellular space] <-> Ethanolamine [cytosol] | several | - | WP_081495392.1 | -
GLYALDt: Glyceraldehyde facilitated diffusion | D-Glyceraldehyde [extracellular space] <-> D-Glyceraldehyde [cytosol] | several | - | - | -
GLYCLTt2r: Glycolate transport via proton symport, reversible | Glycolate [extracellular space] + H+ [extracellular space] <-> Glycolate [cytosol] + H+ [cytosol] | several | - | - | -
GUAt: Guanine transport | Guanine [extracellular space] <-> Guanine [cytosol] | several | - | - | -
H2Ot: H2O transport via diffusion | H2O [extracellular space] <-> H2O [cytosol] | several | - | none (spontaneous) | -
H2St | Hydrogen sulfide [extracellular space] <-> Hydrogen sulfide [cytosol] | several | - | none (spontaneous) | -
L_LACt2r: L lactate reversible transport via proton symport | H+ [extracellular space] + L-Lactate [extracellular space] <-> H+ [cytosol] + L-Lactate [cytosol] | several | - | WP_014450451.1 | -
NAt3_1: Sodium proton antiporter  HNA is 11 | Sodium [cytosol] + H+ [extracellular space] -> H+ [cytosol] + Sodium [extracellular space] | several | - | WP_041773902.1 | -
NH4t: Ammonia reversible transport | Ammonium [extracellular space] <-> Ammonium [cytosol] | several | - | WP_014448617.1 (can also be spontaneous) | -
NMNTP: Nmntp | H+ [extracellular space] + NMN [extracellular space] -> H+ [cytosol] + NMN [cytosol] | several | - | - | -
NOt: NO transport (diffusion) | Nitric oxide [extracellular space] <-> Nitric oxide [cytosol] | several | - | - | -
O2t: O2 transport  diffusion | O2 [extracellular space] <-> O2 [cytosol] | several | - | none (spontaneous) | -
ORNt: Ornithine transport via diffusion | Ornithine [extracellular space] <-> Ornithine [cytosol] | several | - | WP_014450073.1 | -
PYRt2: Pyruvate transport in via proton symport | H+ [extracellular space] + Pyruvate [extracellular space] <-> H+ [cytosol] + Pyruvate [cytosol] | several | - | WP_014450451.1 | -
SO4t4_2: SO4t4 2 | 2 Sodium [extracellular space] + Sulfate [extracellular space] -> 2 Sodium [cytosol] + Sulfate [cytosol] | several | - | WP_041774051.1 | -
SPMDt3: Spermidine transport out via proton antiport | Spermidine [cytosol] + H+ [extracellular space] -> H+ [cytosol] + Spermidine [extracellular space] | several | - | WP_014450274.1 | -
UREAt: Urea transport via facilitate diffusion | Urea [extracellular space] <-> Urea [cytosol] | several | - | - | -
XANt: Xanthine reversible transport | Xanthine [extracellular space] <-> Xanthine [cytosol] | several | - | - | -

Genes: WP_014450067.1, WP_014450073.1, WP_081495392.1, WP_014450451.1, WP_041773902.1, WP_014448617.1, WP_041774051.1, WP_014450274.1